Organism: Sterolibacterium denitrificans. Proteins placed by automatic annotation (unreviewed entries).

Sub-pathway: D-glycero-alpha-D-manno-heptose 7-phosphate and D-glycero-beta-D-manno-heptose 7-phosphate from sedoheptulose 7-phosphate
Step 1 of 1: D-sedoheptulose-7-phosphate isomerase (EC 5.3.1.28). Genes: yraO (SDENCHOL_10564, A0A7Z7MUB2)
  2 D-sedoheptulose 7-phosphate = D-glycero-alpha-D-manno-heptose 7-phosphate + D-glycero-beta-D-manno-heptose 7-phosphate [RHEA:27489]

Pathway: D-glycero-D-manno-heptose 7-phosphate biosynthesis (carbohydrate biosynthesis) in Sterolibacterium denitrificans.
